Organism: Manihot esculenta
Source: MapMan bin assignment (MapMan store resource 540)

Genes assigned to this bin (2):
- LOC110603344 (coatomer subunit beta-1)
- LOC110610319 (coatomer subunit beta-1)

MapMan bin: Vesicle trafficking > retrograde trafficking > Coat protein I (COPI) coatomer machinery > coat protein complex > cargo adaptor F-subcomplex > subunit beta
Identifier: 22.2.1.1.4.1
Parent bin: Vesicle trafficking > retrograde trafficking > Coat protein I (COPI) coatomer machinery > coat protein complex > cargo adaptor F-subcomplex
